Cholesterol biosynthesis II (via 24,25-dihydrolanosterol)

Organism: Medicago truncatula
Source: Plant Reactome R-MTR-1119286; GO: obsolete cholesterol biosynthetic process via 24,25-dihydrolanosterol (GO:0033488)

Inferred computationally, by protein orthology, from the curated rice pathway; names of forms and residue numbers follow that pathway's proteins.

Part of: Fatty acid and lipid metabolism

Steps, following the curated links (steps without a link are placed after those that make their inputs):

Reaction 1: 4,4-dimethyl-5alpha-cholesta-8-en-3-beta-ol+O2+NAD(P)H->4alpha-hydroxymethyl-4beta-methyl-5alpha-cholesta-8-en-3beta-ol+H2O+NAD(P)+
Inputs: 4,4-dimethyl-5alpha-cholesta-8-en-3-beta-ol + O2 + NAD(P)H
Outputs: 4alpha-hydroxymethyl-4beta-methyl-5alpha-cholesta-8-en-3beta-ol + H2O + NAD(P)+
Compartment: cytosol
Catalysed by: Homologues of fatty acid hydroxylase (LOC_OS11G48020.1), C-4 methylsterol oxidase activity (EC 1.14.18.9)
Where:
  NAD(P)H = any of NADH, NADPH
  NAD(P)+ = any of NAD+, NADP+
  Homologues of fatty acid hydroxylase (LOC_OS11G48020.1) = any of LOC11407532, LOC120575921, LOC11410003, LOC25496266
Leads to: step 2

Reaction 2: 4alpha-hydroxymethyl-4beta-methyl-5alpha-cholesta-8-en-3beta-ol+O2+NAD(P)H->4alpha-formyl-4beta-methyl-5alpha-cholesta-8-en-3beta-ol+H2O+NAD(P)+
Inputs: 4alpha-hydroxymethyl-4beta-methyl-5alpha-cholesta-8-en-3beta-ol + O2 + NAD(P)H
Outputs: 4alpha-formyl-4beta-methyl-5alpha-cholesta-8-en-3beta-ol + H2O + NAD(P)+
Compartment: cytosol
Catalysed by: Homologues of fatty acid hydroxylase (LOC_OS11G48020.1), C-4 methylsterol oxidase activity (EC 1.14.18.9)
Leads to: step 3

Reaction 3: 4alpha-formyl-4beta-methyl-5alpha-cholesta-8-en-3beta-ol+O2+NAD(P)H->4alpha-carboxy-4beta-methyl-5alpha-cholesta-8-en-3beta-ol+H2O+NAD(P)+
Inputs: 4alpha-formyl-4beta-methyl-5alpha-cholesta-8-en-3beta-ol + O2 + NAD(P)H
Outputs: 4alpha-carboxy-4beta-methyl-5alpha-cholesta-8-en-3beta-ol + H2O + NAD(P)+
Compartment: cytosol
Catalysed by: Homologues of fatty acid hydroxylase (LOC_OS11G48020.1), C-4 methylsterol oxidase activity (EC 1.14.18.9)

Reaction 4: 4alpha-methyl-cholesta-8-enol+O2+NAD(P)H->4alpha-hydroxymethyl-5alpha-cholesta-8-en-3beta-ol+H2O+NAD(P)+
Inputs: 4alpha-methyl-cholesta-8-enol + O2 + NAD(P)H
Outputs: 4alpha-hydroxymethyl-5alpha-cholesta-8-en-3beta-ol + H2O + NAD(P)+
Compartment: cytosol
Catalysed by: Homologues of fatty acid hydroxylase (LOC_OS11G48020.1), C-4 methylsterol oxidase activity (EC 1.14.18.9)
Leads to: step 5

Reaction 5: 4alpha-hydroxymethyl-5alpha-cholesta-8-en-3beta-ol+O2+NAD(P)H->4alpha-formyl-5alpha-cholesta-8-en-3beta-ol+H2O+NAD(P)+
Inputs: 4alpha-hydroxymethyl-5alpha-cholesta-8-en-3beta-ol + O2 + NAD(P)H
Outputs: 4alpha-formyl-5alpha-cholesta-8-en-3beta-ol + H2O + NAD(P)+
Compartment: cytosol
Catalysed by: Homologues of fatty acid hydroxylase (LOC_OS11G48020.1), C-4 methylsterol oxidase activity (EC 1.14.18.9)
Leads to: step 6

Reaction 6: 4alpha-formyl-5alpha-cholesta-8-en-3beta-ol+O2+NAD(P)H->4alpha-carboxy-5alpha-cholesta-8-en-3beta-ol+H2O+NAD(P)+
Inputs: 4alpha-formyl-5alpha-cholesta-8-en-3beta-ol + O2 + NAD(P)H
Outputs: 4alpha-carboxy-5alpha-cholesta-8-en-3beta-ol + H2O + NAD(P)+
Compartment: cytosol
Catalysed by: Homologues of fatty acid hydroxylase (LOC_OS11G48020.1), C-4 methylsterol oxidase activity (EC 1.14.18.9)

Reaction 7: Farnesyl-diphosphate farnesyltransferase
Inputs: FAPP
Outputs: PPi + PSQPP
Compartment: cytosol
Catalysed by: LOC11441556, obsolete farnesyl-diphosphate farnesyltransferase activity (EC 2.5.1.21)
Where:
  FAPP = 2-trans,6-trans-farnesyl diphosphate(3-)
  PSQPP = presqualene diphosphate
Leads to: step 8

Reaction 8: presqualene diphosphate+NAD(P)H->squalene+NAD(P)++diphosphate
Inputs: PSQPP + NAD(P)H
Outputs: SQNE + NAD(P)+ + PPi
Compartment: cytosol
Catalysed by: LOC11441556, obsolete farnesyl-diphosphate farnesyltransferase activity (EC 2.5.1.21)
Where:
  SQNE = squalene

Reaction 9: zymostenol->lathosterol
Inputs: ZSOL
Outputs: lathosterol
Compartment: cytosol
Catalysed by: LOC25496873, cholestenol delta-isomerase activity (EC 5.3.3.5)
Where:
  ZSOL = zymosterol
  lathosterol = 5alpha-cholest-7-en-3beta-ol

Genes (6): LOC11407532, LOC11410003, LOC11441556, LOC120575921, LOC25496266, LOC25496873